Organism: Mesorhizobium metallidurans STM 2683. Proteins placed by automatic annotation (unreviewed entries).

Member: molybdopterin synthase (EC 2.8.1.12). Genes: moaE (MESS2_230003, M5EP00)
  2 [molybdopterin-synthase sulfur-carrier protein]-C-terminal-Gly-aminoethanethioate + cyclic pyranopterin phosphate + H2O = molybdopterin + 2 [molybdopterin-synthase sulfur-carrier protein]-C-terminal Gly-Gly + 2 H(+) [RHEA:26333]
Member: molybdopterin molybdotransferase (EC 2.10.1.1). Genes: MESS2_450016 (M5ERS1)
  adenylyl-molybdopterin + molybdate = Mo-molybdopterin + AMP + H(+) [RHEA:35047]
Member: GTP 3',8-cyclase (EC 4.1.99.22). Genes: moaA (MESS2_440037, M5ERL2)
  GTP + AH2 + S-adenosyl-L-methionine = (8S)-3',8-cyclo-7,8-dihydroguanosine 5'-triphosphate + 5'-deoxyadenosine + L-methionine + A + H(+) [RHEA:49576]
Member: cyclic pyranopterin monophosphate synthase (EC 4.6.1.17). Genes: moaC (MESS2_450015, M5F539)
  (8S)-3',8-cyclo-7,8-dihydroguanosine 5'-triphosphate = cyclic pyranopterin phosphate + diphosphate [RHEA:49580]
Other members. Genes: moaB (MESS2_100025, M5EFC8)

Pathway: molybdopterin biosynthesis (cofactor biosynthesis) in Mesorhizobium metallidurans STM 2683.
